Clusters of the STRING functional association network
Organism: Kerstersia gyiorum
Each line gives the genes, then the name.

KKO72881.1 (ABC transporter ATP-binding protein); KKO72882.1 (ABC transporter permease); KKO72883.1 (ABC transporter substrate-binding protein); KKO72884.1 (Glycine/betaine ABC transporter ATP-binding protein); KKO73406.1 (ABC transporter permease); KKO73407.1 (Glycine/betaine ABC transporter substrate-binding protein) -> Mixed, incl. Substrate binding domain of ABC-type glycine betaine transport system, and Glycine betaine transport
recO (DNA recombination protein RecO); era (GTPase Era); LepB (Signal peptidase); lepA (Elongation factor 4); KKO73436.1 (Serine peptidase); KKO73437.1 (Hypothetical protein); KKO72994.1 (Hypothetical protein); RpoE (RNA polymerase sigma factor RpoE); KKO72996.1 (Hypothetical protein); Maf (Septum formation inhibitor Maf); KKO73006.1 (SAM-dependent methyltransferase); KKO73438.1 (N-acetylmuramoyl-L-alanine amidase) -> Mixed, incl. Small GTP-binding protein domain, and Peptidase S1C
KKO72966.1 (ABC transporter substrate-binding protein); KKO73431.1 (Spermidine/putrescine ABC transporter ATP-binding protein); KKO73432.1 (ABC transporter permease); KKO72967.1 (ABC transporter permease); KKO73066.1 (ABC transporter ATP-binding protein); KKO73448.1 (ABC transporter permease); KKO73067.1 (ABC transporter substrate-binding protein); KKO73187.1 (ABC transporter substrate-binding protein); KKO73188.1 (ABC transporter substrate-binding protein); KKO73189.1 (ABC transporter permease); KKO72268.1 (ABC transporter substrate-binding protein); KKO72687.1 (ABC transporter permease); KKO72269.1 (Spermidine/putrescine ABC transporter permease); KKO72270.1 (Transcriptional regulator); KKO72690.1 (RpiR family transcriptional regulator); KKO72485.1 (Iron ABC transporter substrate-binding protein); KKO72486.1 (Iron ABC transporter permease); KKO72487.1 (ABC transporter); KKO72787.1 (Phosphonate ABC transporter substrate-binding protein); KKO72788.1 (Phosphonate ABC transporter permease); KKO72670.1 (Sulfate ABC transporter ATP-binding protein); KKO71341.1 (Putrescine/spermidine ABC transporter ATPase); phnX (Phosphonoacetaldehyde hydrolase); KKO70908.1 (ABC transporter ATP-binding protein); KKO70909.1 (ABC transporter substrate-binding protein); KKO70910.1 (ABC transporter permease); KKO70938.1 (ABC transporter permease); KKO70521.1 (Hemoglobin-like protein); KKO70585.1 (ABC transporter substrate-binding protein); potA (Transporter); KKO70522.1 (Spermidine/putrescine ABC transporter permease); KKO70523.1 (Spermidine/putrescine ABC transporter permease); KKO70524.1 (Arsenate reductase); KKO70409.1 (Iron ABC transporter substrate-binding protein); KKO70368.1 (Spermidine/putrescine ABC transporter permease); KKO70369.1 (Lipase) -> Mixed, incl. Molybdate/tungstate binding, C-terminal, and MetI-like superfamily
KKO73066.1 (ABC transporter ATP-binding protein); KKO73448.1 (ABC transporter permease); KKO73067.1 (ABC transporter substrate-binding protein); KKO73187.1 (ABC transporter substrate-binding protein); KKO73188.1 (ABC transporter substrate-binding protein); KKO73189.1 (ABC transporter permease); KKO72485.1 (Iron ABC transporter substrate-binding protein); KKO72486.1 (Iron ABC transporter permease); KKO72487.1 (ABC transporter); KKO72787.1 (Phosphonate ABC transporter substrate-binding protein); KKO72788.1 (Phosphonate ABC transporter permease); KKO72670.1 (Sulfate ABC transporter ATP-binding protein); phnX (Phosphonoacetaldehyde hydrolase); KKO70521.1 (Hemoglobin-like protein); KKO70585.1 (ABC transporter substrate-binding protein); potA (Transporter); KKO70522.1 (Spermidine/putrescine ABC transporter permease); KKO70523.1 (Spermidine/putrescine ABC transporter permease); KKO70524.1 (Arsenate reductase); KKO70409.1 (Iron ABC transporter substrate-binding protein); KKO70368.1 (Spermidine/putrescine ABC transporter permease); KKO70369.1 (Lipase) -> Mixed, incl. Ferric binding protein, and Molybdate/tungstate binding, C-terminal
KKO73066.1 (ABC transporter ATP-binding protein); KKO73448.1 (ABC transporter permease); KKO73067.1 (ABC transporter substrate-binding protein); KKO73187.1 (ABC transporter substrate-binding protein); KKO73188.1 (ABC transporter substrate-binding protein); KKO73189.1 (ABC transporter permease); KKO72787.1 (Phosphonate ABC transporter substrate-binding protein); KKO72788.1 (Phosphonate ABC transporter permease); KKO72670.1 (Sulfate ABC transporter ATP-binding protein); phnX (Phosphonoacetaldehyde hydrolase); KKO70409.1 (Iron ABC transporter substrate-binding protein); KKO70368.1 (Spermidine/putrescine ABC transporter permease); KKO70369.1 (Lipase) -> Mixed, incl. Bacterial extracellular solute-binding protein, and Molybdate/tungstate binding, C-terminal
KKO73066.1 (ABC transporter ATP-binding protein); KKO73448.1 (ABC transporter permease); KKO73067.1 (ABC transporter substrate-binding protein); KKO73187.1 (ABC transporter substrate-binding protein); KKO73188.1 (ABC transporter substrate-binding protein); KKO73189.1 (ABC transporter permease) -> Mixed, incl. Thiamine transport, and Iron ion transmembrane transporter activity
KKO73436.1 (Serine peptidase); KKO73437.1 (Hypothetical protein); KKO72994.1 (Hypothetical protein); RpoE (RNA polymerase sigma factor RpoE); KKO72996.1 (Hypothetical protein) -> Mixed, incl. Peptidase S1C, and Regulation of polysaccharide metabolic process
KKO70585.1 (ABC transporter substrate-binding protein); potA (Transporter); KKO70522.1 (Spermidine/putrescine ABC transporter permease); KKO70523.1 (Spermidine/putrescine ABC transporter permease); KKO70524.1 (Arsenate reductase) -> Mixed, incl. ArsC family, and TOBE domain
KKO72966.1 (ABC transporter substrate-binding protein); KKO73431.1 (Spermidine/putrescine ABC transporter ATP-binding protein); KKO73432.1 (ABC transporter permease); KKO72967.1 (ABC transporter permease); KKO72268.1 (ABC transporter substrate-binding protein); KKO72687.1 (ABC transporter permease); KKO72269.1 (Spermidine/putrescine ABC transporter permease); KKO72270.1 (Transcriptional regulator); KKO72690.1 (RpiR family transcriptional regulator); KKO71341.1 (Putrescine/spermidine ABC transporter ATPase); KKO70908.1 (ABC transporter ATP-binding protein); KKO70909.1 (ABC transporter substrate-binding protein); KKO70910.1 (ABC transporter permease); KKO70938.1 (ABC transporter permease) -> Mixed, incl. ABC-type carbohydrate transporter activity, and ATP-binding cassette (ABC) transporter complex, substrate-binding subunit-containing
KKO72966.1 (ABC transporter substrate-binding protein); KKO73431.1 (Spermidine/putrescine ABC transporter ATP-binding protein); KKO73432.1 (ABC transporter permease); KKO72967.1 (ABC transporter permease); KKO72687.1 (ABC transporter permease); KKO72269.1 (Spermidine/putrescine ABC transporter permease); KKO71341.1 (Putrescine/spermidine ABC transporter ATPase) -> Mixed, incl. ABC-type maltose transporter activity, and Molybdate/tungstate binding, C-terminal
Pip (Proline iminopeptidase); KKO73078.1 (Major facilitator transporter); KKO73079.1 (Hypothetical protein); KKO73080.1 (Hypothetical protein); KKO73081.1 (Hypothetical protein); KKO73497.1 (RpiR family transcriptional regulator); KKO73498.1 (Diaminopropionate ammonia-lyase); KKO73282.1 (Allantoate amidohydrolase); KKO73283.1 (N-carbamoyl-D-amino acid hydrolase); KKO73284.1 (MFS transporter permease); KKO73285.1 (Peptidase M20); Pap (Polyphosphate kinase); KKO73286.1 (Hypothetical protein); KKO73313.1 (FAD-dependent oxidoreductase); KKO73314.1 (Hypothetical protein); KKO73315.1 (Amino acid permease); KKO72286.1 (Ornithine cyclodeaminase); KKO72292.1 (Ornithine cyclodeaminase); KKO72293.1 (Hypothetical protein); KKO72305.1 (Endoribonuclease L-PSP); KKO72306.1 (Hypothetical protein); KKO72355.1 (Appr-1-p processing protein); KKO71957.1 (FAD-dependent oxidoreductase); KKO71873.1 (GntR family transcriptional regulator); KKO71410.1 (Hypothetical protein); KKO71344.1 (GntR family transcriptional regulator); proC (Pyrroline-5-carboxylate reductase); KKO70915.1 (Hypothetical protein); KKO70700.1 (DNA-binding protein); KKO70623.1 (Hypothetical protein); KKO70624.1 (Ornithine cyclodeaminase); KKO70625.1 (Hypothetical protein); BrnQ-2 (Hypothetical protein); KKO70470.1 (FAD-dependent oxidoreductase) -> Mixed, incl. Arginine and proline metabolism, and Helix-turn-helix XRE-family like proteins
Pip (Proline iminopeptidase); KKO73497.1 (RpiR family transcriptional regulator); KKO73498.1 (Diaminopropionate ammonia-lyase); KKO73282.1 (Allantoate amidohydrolase); KKO73283.1 (N-carbamoyl-D-amino acid hydrolase); KKO73284.1 (MFS transporter permease); KKO73285.1 (Peptidase M20); Pap (Polyphosphate kinase); KKO73286.1 (Hypothetical protein); KKO73313.1 (FAD-dependent oxidoreductase); KKO73314.1 (Hypothetical protein); KKO73315.1 (Amino acid permease); KKO72286.1 (Ornithine cyclodeaminase); KKO72292.1 (Ornithine cyclodeaminase); KKO72293.1 (Hypothetical protein); KKO72305.1 (Endoribonuclease L-PSP); KKO72306.1 (Hypothetical protein); KKO72355.1 (Appr-1-p processing protein); KKO71957.1 (FAD-dependent oxidoreductase); KKO71410.1 (Hypothetical protein); KKO71344.1 (GntR family transcriptional regulator); proC (Pyrroline-5-carboxylate reductase) -> Mixed, incl. FAD dependent oxidoreductase, and RpiR-like, SIS domain
KKO73497.1 (RpiR family transcriptional regulator); KKO73498.1 (Diaminopropionate ammonia-lyase); KKO73282.1 (Allantoate amidohydrolase); KKO73283.1 (N-carbamoyl-D-amino acid hydrolase); KKO73284.1 (MFS transporter permease); KKO73285.1 (Peptidase M20); Pap (Polyphosphate kinase); KKO73286.1 (Hypothetical protein); KKO73313.1 (FAD-dependent oxidoreductase); KKO73314.1 (Hypothetical protein); KKO73315.1 (Amino acid permease); KKO72305.1 (Endoribonuclease L-PSP); KKO72306.1 (Hypothetical protein); KKO71410.1 (Hypothetical protein); KKO71344.1 (GntR family transcriptional regulator) -> Mixed, incl. RpiR-like, SIS domain, and Peptidase M20
KKO73497.1 (RpiR family transcriptional regulator); KKO73498.1 (Diaminopropionate ammonia-lyase); KKO73282.1 (Allantoate amidohydrolase); KKO73283.1 (N-carbamoyl-D-amino acid hydrolase); KKO73284.1 (MFS transporter permease); KKO73285.1 (Peptidase M20); Pap (Polyphosphate kinase); KKO73286.1 (Hypothetical protein); KKO71410.1 (Hypothetical protein); KKO71344.1 (GntR family transcriptional regulator) -> Mixed, incl. RpiR-like, SIS domain, and Peptidase M20
KKO73497.1 (RpiR family transcriptional regulator); KKO73498.1 (Diaminopropionate ammonia-lyase); KKO73282.1 (Allantoate amidohydrolase); KKO73283.1 (N-carbamoyl-D-amino acid hydrolase); KKO73285.1 (Peptidase M20) -> Peptidase M20, and RpiR-like, SIS domain
KKO73313.1 (FAD-dependent oxidoreductase); KKO73314.1 (Hypothetical protein); KKO73315.1 (Amino acid permease); KKO72305.1 (Endoribonuclease L-PSP); KKO72306.1 (Hypothetical protein) -> FAD dependent oxidoreductase, and RidA, conserved site
Pip (Proline iminopeptidase); KKO72286.1 (Ornithine cyclodeaminase); KKO72292.1 (Ornithine cyclodeaminase); KKO72293.1 (Hypothetical protein); KKO72355.1 (Appr-1-p processing protein); KKO71957.1 (FAD-dependent oxidoreductase); proC (Pyrroline-5-carboxylate reductase) -> Mixed, incl. Ornithine cyclodeaminase, N-terminal, and Macro domain-like
KKO73078.1 (Major facilitator transporter); KKO73079.1 (Hypothetical protein); KKO73080.1 (Hypothetical protein); KKO73081.1 (Hypothetical protein); KKO71873.1 (GntR family transcriptional regulator); KKO70915.1 (Hypothetical protein); KKO70700.1 (DNA-binding protein); KKO70623.1 (Hypothetical protein); KKO70624.1 (Ornithine cyclodeaminase); KKO70625.1 (Hypothetical protein); BrnQ-2 (Hypothetical protein); KKO70470.1 (FAD-dependent oxidoreductase) -> Mixed, incl. Helix-turn-helix XRE-family like proteins, and FAD dependent oxidoreductase
KKO70623.1 (Hypothetical protein); KKO70624.1 (Ornithine cyclodeaminase); KKO70625.1 (Hypothetical protein); BrnQ-2 (Hypothetical protein); KKO70470.1 (FAD-dependent oxidoreductase) -> Branched-chain amino acid transport protein, and FAD dependent oxidoreductase
KKO73008.1 (Branched-chain amino acid ABC transporter permease); KKO73009.1 (Branched-chain amino acid ABC transporter permease); KKO73010.1 (ABC transporter); KKO73011.1 (Amino acid ABC transporter ATPase); KKO73012.1 (Transporter); KKO72425.1 (Branched-chain amino acid ABC transporter substrate-binding protein); KKO72426.1 (ABC transporter permease); KKO72427.1 (Hypothetical protein); KKO72428.1 (Metal-dependent hydrolase); KKO72497.1 (Branched-chain amino acid ABC transporter ATP-binding protein); KKO72498.1 (Branched-chain amino acid ABC transporter ATPase); KKO72499.1 (ABC transporter permease); KKO72500.1 (ABC transporter permease); KKO72747.1 (Amino acid ABC transporter substrate-binding protein); KKO71365.1 (Branched-chain amino acid ABC transporter substrate-binding protein); KKO71482.1 (ABC transporter substrate-binding protein); KKO71378.1 (ABC transporter permease); KKO71379.1 (Branched-chain amino acid ABC transporter permease); livG (Leucine/isoleucine/valine transporter ATP-binding subunit); KKO71381.1 (ABC transporter ATP-binding protein); KKO71483.1 (Hypothetical protein); livF (Leucine/isoleucine/valine transporter ATP-binding subunit); livG-2 (Leucine/isoleucine/valine transporter ATP-binding subunit); livM (Leucine/isoleucine/valine transporter permease subunit); LivH (LivHMGF is the membrane component of the LIV-I/LS branched-chain amino); KKO71286.1 (Leucine ABC transporter substrate-binding protein); KKO70999.1 (Hypothetical protein); KKO71000.1 (ABC transporter permease); KKO71001.1 (Hypothetical protein); KKO71002.1 (Hypothetical protein); KKO71003.1 (Amino acid ABC transporter ATPase); KKO71037.1 (Metal-dependent hydrolase); KKO71038.1 (ABC transporter permease); KKO71039.1 (Branched-chain amino acid ABC transporter substrate-binding protein); KKO70627.1 (Metal-dependent hydrolase); KKO70628.1 (Hypothetical protein); KKO70702.1 (ABC transporter permease); KKO70703.1 (Branched-chain amino acid ABC transporter substrate-binding protein) -> ABC transporter, permease, and Leucine binding
KKO73008.1 (Branched-chain amino acid ABC transporter permease); KKO73009.1 (Branched-chain amino acid ABC transporter permease); KKO73010.1 (ABC transporter); KKO73011.1 (Amino acid ABC transporter ATPase); KKO73012.1 (Transporter); KKO72497.1 (Branched-chain amino acid ABC transporter ATP-binding protein); KKO72498.1 (Branched-chain amino acid ABC transporter ATPase); KKO72499.1 (ABC transporter permease); KKO72500.1 (ABC transporter permease); KKO72747.1 (Amino acid ABC transporter substrate-binding protein); KKO71482.1 (ABC transporter substrate-binding protein); KKO71378.1 (ABC transporter permease); KKO71379.1 (Branched-chain amino acid ABC transporter permease); livG (Leucine/isoleucine/valine transporter ATP-binding subunit); KKO71381.1 (ABC transporter ATP-binding protein); KKO71483.1 (Hypothetical protein); livF (Leucine/isoleucine/valine transporter ATP-binding subunit); livG-2 (Leucine/isoleucine/valine transporter ATP-binding subunit); livM (Leucine/isoleucine/valine transporter permease subunit); LivH (LivHMGF is the membrane component of the LIV-I/LS branched-chain amino); KKO71286.1 (Leucine ABC transporter substrate-binding protein); KKO70999.1 (Hypothetical protein); KKO71000.1 (ABC transporter permease); KKO71001.1 (Hypothetical protein); KKO71002.1 (Hypothetical protein); KKO71003.1 (Amino acid ABC transporter ATPase) -> Mixed, incl. ABC transporter, permease, and Leu/Ile/Val-binding protein
KKO73008.1 (Branched-chain amino acid ABC transporter permease); KKO73009.1 (Branched-chain amino acid ABC transporter permease); KKO73010.1 (ABC transporter); KKO73011.1 (Amino acid ABC transporter ATPase); KKO73012.1 (Transporter); KKO72497.1 (Branched-chain amino acid ABC transporter ATP-binding protein); KKO72498.1 (Branched-chain amino acid ABC transporter ATPase); KKO72499.1 (ABC transporter permease); KKO72500.1 (ABC transporter permease); KKO72747.1 (Amino acid ABC transporter substrate-binding protein); livF (Leucine/isoleucine/valine transporter ATP-binding subunit); livG-2 (Leucine/isoleucine/valine transporter ATP-binding subunit); livM (Leucine/isoleucine/valine transporter permease subunit); LivH (LivHMGF is the membrane component of the LIV-I/LS branched-chain amino); KKO71286.1 (Leucine ABC transporter substrate-binding protein); KKO70999.1 (Hypothetical protein); KKO71000.1 (ABC transporter permease); KKO71001.1 (Hypothetical protein); KKO71002.1 (Hypothetical protein); KKO71003.1 (Amino acid ABC transporter ATPase) -> ABC transporter, permease, and Leucine binding
KKO73008.1 (Branched-chain amino acid ABC transporter permease); KKO73009.1 (Branched-chain amino acid ABC transporter permease); KKO73010.1 (ABC transporter); KKO73011.1 (Amino acid ABC transporter ATPase); KKO73012.1 (Transporter); livF (Leucine/isoleucine/valine transporter ATP-binding subunit); livG-2 (Leucine/isoleucine/valine transporter ATP-binding subunit); livM (Leucine/isoleucine/valine transporter permease subunit); LivH (LivHMGF is the membrane component of the LIV-I/LS branched-chain amino); KKO71286.1 (Leucine ABC transporter substrate-binding protein); KKO70999.1 (Hypothetical protein); KKO71000.1 (ABC transporter permease); KKO71001.1 (Hypothetical protein); KKO71002.1 (Hypothetical protein); KKO71003.1 (Amino acid ABC transporter ATPase) -> Leu/Ile/Val-binding protein, and ABC transporter, permease
KKO73008.1 (Branched-chain amino acid ABC transporter permease); KKO73009.1 (Branched-chain amino acid ABC transporter permease); KKO73010.1 (ABC transporter); KKO73011.1 (Amino acid ABC transporter ATPase); KKO73012.1 (Transporter); KKO70999.1 (Hypothetical protein); KKO71000.1 (ABC transporter permease); KKO71001.1 (Hypothetical protein); KKO71002.1 (Hypothetical protein); KKO71003.1 (Amino acid ABC transporter ATPase) -> Leu/Ile/Val-binding protein, and ABC transporter, permease
KKO73008.1 (Branched-chain amino acid ABC transporter permease); KKO73009.1 (Branched-chain amino acid ABC transporter permease); KKO73010.1 (ABC transporter); KKO73011.1 (Amino acid ABC transporter ATPase); KKO73012.1 (Transporter) -> Mixed, incl. Branched-chain amino acid ATP-binding cassette transporter, and Leu/Ile/Val-binding protein
KKO70999.1 (Hypothetical protein); KKO71000.1 (ABC transporter permease); KKO71001.1 (Hypothetical protein); KKO71002.1 (Hypothetical protein); KKO71003.1 (Amino acid ABC transporter ATPase) -> Leu/Ile/Val-binding protein, and ABC transporter, permease
livF (Leucine/isoleucine/valine transporter ATP-binding subunit); livG-2 (Leucine/isoleucine/valine transporter ATP-binding subunit); livM (Leucine/isoleucine/valine transporter permease subunit); LivH (LivHMGF is the membrane component of the LIV-I/LS branched-chain amino); KKO71286.1 (Leucine ABC transporter substrate-binding protein) -> Leu/Ile/Val-binding protein, and ABC transporter, permease
KKO72497.1 (Branched-chain amino acid ABC transporter ATP-binding protein); KKO72498.1 (Branched-chain amino acid ABC transporter ATPase); KKO72499.1 (ABC transporter permease); KKO72500.1 (ABC transporter permease); KKO72747.1 (Amino acid ABC transporter substrate-binding protein) -> Mixed, incl. Branched-chain amino acid ATP-binding cassette transporter, and Leucine binding
KKO71482.1 (ABC transporter substrate-binding protein); KKO71378.1 (ABC transporter permease); KKO71379.1 (Branched-chain amino acid ABC transporter permease); livG (Leucine/isoleucine/valine transporter ATP-binding subunit); KKO71381.1 (ABC transporter ATP-binding protein) -> Mixed, incl. Branched-chain amino acid ATP-binding cassette transporter, and Leu/Ile/Val-binding protein
KKO72425.1 (Branched-chain amino acid ABC transporter substrate-binding protein); KKO72426.1 (ABC transporter permease); KKO72427.1 (Hypothetical protein); KKO72428.1 (Metal-dependent hydrolase); KKO70627.1 (Metal-dependent hydrolase); KKO70628.1 (Hypothetical protein); KKO70702.1 (ABC transporter permease); KKO70703.1 (Branched-chain amino acid ABC transporter substrate-binding protein) -> ABC transporter, permease, and Leucine binding
KKO73419.1 (ABC transporter substrate-binding protein); KKO72930.1 (ABC transporter permease); KKO72931.1 (ABC transporter); KKO73031.1 (Histidinol dehydrogenase); KKO71735.1 (ABC transporter permease); KKO71738.1 (Amino acid ABC transporter ATP-binding protein); KKO71739.1 (Histidinol dehydrogenase); KKO71870.1 (ABC transporter permease); KKO71740.1 (ABC transporter permease); KKO71004.1 (ABC transporter ATP-binding protein); KKO71005.1 (Branched-chain amino acid ABC transporter substrate-binding protein); KKO71006.1 (Branched-chain amino acid ABC transporter permease); KKO71007.1 (ABC transporter permease); KKO71068.1 (ABC transporter substrate-binding protein); KKO70767.1 (ABC transporter ATP-binding protein); KKO70768.1 (Branched-chain amino acid ABC transporter substrate-binding protein); KKO70769.1 (ABC transporter permease); KKO70770.1 (ABC transporter permease); KKO70771.1 (ABC transporter substrate-binding protein); KKO70706.1 (ABC transporter substrate-binding protein); KKO70649.1 (ABC transporter permease); KKO70650.1 (ABC transporter permease); KKO70651.1 (Hemolysin III); KKO70652.1 (ABC transporter ATP-binding protein); KKO70653.1 (Hypothetical protein); KKO70352.1 (ABC transporter ATP-binding protein); KKO70353.1 (Hemolysin III); KKO70354.1 (ABC transporter permease); KKO70355.1 (ABC transporter permease); KKO70356.1 (ABC transporter substrate-binding protein) -> Branched-chain amino acid transport, and Branched-chain amino acid ATP-binding cassette transporter, C-terminal
KKO71004.1 (ABC transporter ATP-binding protein); KKO71005.1 (Branched-chain amino acid ABC transporter substrate-binding protein); KKO71006.1 (Branched-chain amino acid ABC transporter permease); KKO71007.1 (ABC transporter permease); KKO71068.1 (ABC transporter substrate-binding protein); KKO70767.1 (ABC transporter ATP-binding protein); KKO70768.1 (Branched-chain amino acid ABC transporter substrate-binding protein); KKO70769.1 (ABC transporter permease); KKO70770.1 (ABC transporter permease); KKO70771.1 (ABC transporter substrate-binding protein); KKO70706.1 (ABC transporter substrate-binding protein); KKO70649.1 (ABC transporter permease); KKO70650.1 (ABC transporter permease); KKO70651.1 (Hemolysin III); KKO70652.1 (ABC transporter ATP-binding protein); KKO70653.1 (Hypothetical protein); KKO70352.1 (ABC transporter ATP-binding protein); KKO70353.1 (Hemolysin III); KKO70354.1 (ABC transporter permease); KKO70355.1 (ABC transporter permease); KKO70356.1 (ABC transporter substrate-binding protein) -> Mixed, incl. ABC transporter, permease, and Leucine binding
KKO70706.1 (ABC transporter substrate-binding protein); KKO70649.1 (ABC transporter permease); KKO70650.1 (ABC transporter permease); KKO70651.1 (Hemolysin III); KKO70652.1 (ABC transporter ATP-binding protein); KKO70653.1 (Hypothetical protein); KKO70352.1 (ABC transporter ATP-binding protein); KKO70353.1 (Hemolysin III); KKO70354.1 (ABC transporter permease); KKO70355.1 (ABC transporter permease); KKO70356.1 (ABC transporter substrate-binding protein) -> Mixed, incl. ABC transporter, permease, and Periplasmic binding protein
KKO70706.1 (ABC transporter substrate-binding protein); KKO70649.1 (ABC transporter permease); KKO70650.1 (ABC transporter permease); KKO70651.1 (Hemolysin III); KKO70652.1 (ABC transporter ATP-binding protein) -> Mixed, incl. Periplasmic binding protein, and Branched-chain amino acid ATP-binding cassette transporter
KKO70352.1 (ABC transporter ATP-binding protein); KKO70353.1 (Hemolysin III); KKO70354.1 (ABC transporter permease); KKO70355.1 (ABC transporter permease); KKO70356.1 (ABC transporter substrate-binding protein) -> Leucine binding, and ABC transporter, permease
KKO71004.1 (ABC transporter ATP-binding protein); KKO71005.1 (Branched-chain amino acid ABC transporter substrate-binding protein); KKO71006.1 (Branched-chain amino acid ABC transporter permease); KKO71007.1 (ABC transporter permease); KKO71068.1 (ABC transporter substrate-binding protein); KKO70767.1 (ABC transporter ATP-binding protein); KKO70768.1 (Branched-chain amino acid ABC transporter substrate-binding protein); KKO70769.1 (ABC transporter permease); KKO70770.1 (ABC transporter permease); KKO70771.1 (ABC transporter substrate-binding protein) -> ABC transporter, permease, and Leucine binding
